Glycerolipid metabolism - Pseudomonas phoenicis 1P02AnB
KEGG pathway pphz00561
Organism: Pseudomonas phoenicis 1P02AnB
Genes are placed on KEGG's reference pathway by orthology. The organism may not use every step.
Only part of this genome's gene assignments is listed here.
Class: Metabolism > Lipid metabolism

Reactions:
- sn-Glycerol 3-phosphate => 1-Acyl-sn-glycerol 3-phosphate. sn-Glycerol 3-phosphate + Acyl-CoA <=> 1-Acyl-sn-glycerol 3-phosphate + CoA (R00851, EC 2.3.1.15). Catalysed by glycerol-3-phosphate O-acyltransferase: plsB (AA0Z93_03095).
